Organism: Dendrobium catenatum. Proteins placed by automatic annotation (unreviewed entries).

Sub-pathway: betaine aldehyde from choline (monooxygenase route)
Step 1 of 1: choline monooxygenase (EC 1.14.15.7). Genes: MA16_Dca006032 (A0A2I0WJZ5)
  choline + 2 reduced [2Fe-2S]-[ferredoxin] + O2 + 2 H(+) = betaine aldehyde hydrate + 2 oxidized [2Fe-2S]-[ferredoxin] + H2O [RHEA:17769]

Pathway: betaine biosynthesis via choline pathway (amine and polyamine biosynthesis) in Dendrobium catenatum.
